Organism: Rattus norvegicus (translated from human by orthology)
Evidence: text mining, prediction, high-throughput screens or automatic expansion of pathway diagrams; not curated as such by hand

Text-mined or predicted regulation:
- Ddit3 induces transcription of [this gene product] [ExTRI; PMID 10218478, 10472808, 20801537, 22802018, 22905241, 23667408]
- Fos (Protein c-Fos) induces transcription of [this gene product] [ENCODE-proximal, ExTRI, PAZAR, DoRothEA confidence D; PMID 10472808, 11719466, 20139302]
- Tp53 (Cellular tumor antigen p53) induces transcription of [this gene product] [ExTRI; PMID 15212714, 18840615, 20097177]
- Cebpb (CCAAT/enhancer-binding protein beta) induces transcription of [this gene product] [ExTRI; PMID 22905241, 23251594]
- Creb3l1 (Cyclic AMP-responsive element-binding protein 3-like protein 1) induces transcription of [this gene product] [ExTRI, GEREDB; PMID 15572842, 15665855]
- Kat7 (Histone acetyltransferase KAT7) induces transcription of [this gene product] [ExTRI; PMID 15899857, 21221131]
- A0A8I5ZY95 induces transcription of [this gene product] [ExTRI; PMID 15778089]
- A6HTZ6 induces transcription of [this gene product] [ExTRI; PMID 8972185]
- Atf3 (Cyclic AMP-dependent transcription factor ATF-3) induces transcription of [this gene product] [ExTRI; PMID 22905241]
- Hnf4a induces transcription of [this gene product] [ExTRI, PAZAR, DoRothEA confidence D; PMID 22589549]
- Jun (Transcription factor Jun) induces transcription of [this gene product] [ENCODE-proximal, ExTRI; PMID 11719466]
- Litaf (Lipopolysaccharide-induced tumor necrosis factor-alpha factor homolog) induces transcription of [this gene product] [ExTRI; PMID 8576245]
- Nfia induces transcription of [this gene product] [ExTRI; PMID 1656235]
- Nfic induces transcription of [this gene product] [ExTRI; PMID 1656235]
- Nfkb1 induces transcription of [this gene product] [ExTRI; PMID 20097177]
- Nfkb2 induces transcription of [this gene product] [ExTRI; PMID 20097177]
- Nr4a1 (Nuclear receptor subfamily 4 group A member 1) induces transcription of [this gene product] [ExTRI; PMID 23175774]
- Prdm1 induces transcription of [this gene product] [ExTRI; PMID 24821775]
- Taf1 induces transcription of [this gene product] [ENCODE-proximal, ExTRI; PMID 21221131]
- Tbp induces transcription of [this gene product] [ExTRI; PMID 22530004]
- Transcription factors without a cited paper, each regulates transcription of [this gene product]: A6J8V5, A6JNT8, Ep300, Gtf2f1, Jund, Nfyb, Sin3a, Sp1 [ENCODE-proximal]; Ets1, Gata3, Tfap2c, Zfp263 [PAZAR, DoRothEA confidence D]; Irf3 [ENCODE-proximal, ReMap, DoRothEA confidence D]

Target: Hspa5
Identifier: P06761
Protein name: Endoplasmic reticulum chaperone BiP